A KEGG organism pathway
Organism: Colossoma macropomum (tambaqui) (Eukaryotes > Animals > Fishes > Characiformes)
Projected from a reference pathway through KEGG orthologs, so not all of it need apply to this organism.

Genes:
* pole (118827600): DNA polymerase epsilon catalytic subunit A [K02324; EC 2.7.7.7]
* pole2 (118823481): DNA polymerase epsilon subunit 2 isoform X1 [K02325; EC 2.7.7.7]
* pole3 (118802397): DNA polymerase epsilon subunit 3 [K02326; EC 2.7.7.7]
* pold1 (118821266): DNA polymerase delta catalytic subunit isoform X1 [K02327; EC 2.7.7.7]
* pold2 (118813057): DNA polymerase delta subunit 2 [K02328]
* polb (118813510): DNA polymerase beta [K02330; EC 2.7.7.7, 4.2.99.-]
* polg (118811577): LOW QUALITY PROTEIN: DNA polymerase subunit gamma-1 [K02332; EC 2.7.7.7]
* polg2 (118807941): DNA polymerase subunit gamma-2, mitochondrial [K02333]
* pold3 (118820575): DNA polymerase delta subunit 3 [K03504]
* pold4 (118810557): DNA polymerase delta subunit 4 [K03505]
* pole4 (118819068): DNA polymerase epsilon subunit 4 [K03506; EC 2.7.7.7]
* poll (118801961): DNA polymerase lambda [K03512; EC 2.7.7.7, 4.2.99.-]
* mutyh (118813946): adenine DNA glycosylase isoform X1 [K03575; EC 3.2.2.31]
* ungb (118802395): uracil-DNA glycosylase [K03648; EC 3.2.2.27]
* unga (118826895): uracil DNA glycosylase a isoform X1 [K03648; EC 3.2.2.27]
* mpg (118805782): DNA-3-methyladenine glycosylase [K03652; EC 3.2.2.21]
* ogg1 (118813575): N-glycosylase/DNA lyase [K03660; EC 3.2.2.-, 4.2.99.18]
* zgc:110269 (118797081): probable flap endonuclease 1 homolog [K04799; EC 3.1.-.-]
* fen1 (118804088): flap endonuclease 1 [K04799; EC 3.1.-.-]
* pcna (118824925): proliferating cell nuclear antigen [K04802]
* parga (118810457): poly(ADP-ribose) glycohydrolase [K07759; EC 3.2.1.143]
* 118798339: bifunctional polynucleotide phosphatase/kinase [K08073; EC 3.1.3.32, 2.7.1.78]
* neil1 (118811665): endonuclease 8-like 1 [K10567; EC 3.2.2.-, 4.2.99.18]
* neil3 (118807298): endonuclease 8-like 3 isoform X1 [K10569; EC 3.2.2.-, 4.2.99.18]
* lig1 (118803121): DNA ligase 1 isoform X1 [K10747; EC 6.5.1.1, 6.5.1.6, 6.5.1.7]
* rfc1 (118816596): replication factor C subunit 1 [K10754]
* rfc4 (118819350): replication factor C subunit 4 [K10755]
* rfc2 (118820407): replication factor C subunit 2 [K10755]
* rfc3 (118825163): replication factor C subunit 3 [K10756]
* rfc5 (118827446): replication factor C subunit 5 [K10756]
* si:ch211-141o9.10 (118800243): probable endonuclease 4 isoform X1 [K10771; EC 3.1.11.2]
* apex1 (118812207): DNA-(apurinic or apyrimidinic site) endonuclease [K10771; EC 3.1.11.2]
* nthl1 (118798268): endonuclease III-like protein 1 isoform X1 [K10773; EC 3.2.2.-, 4.2.99.18]
* lig3 (118814316): DNA ligase 3 isoform X1 [K10776; EC 6.5.1.1]
* parp4 (118801254): protein mono-ADP-ribosyltransferase PARP4 isoform X1 [K10798; EC 2.4.2.-]
* parp3 (118808354): protein mono-ADP-ribosyltransferase PARP3 [K10798; EC 2.4.2.-]
* parp2 (118825577): poly [ADP-ribose] polymerase 2 isoform X1 [K10798, K28005; EC 2.4.2.-, 2.4.2.30]
* smug1 (118799974): single-strand-selective monofunctional uracil-DNA glycosylase 1 isoform X1 [K10800; EC 3.2.2.-]
* mbd4 (118813553): methyl-CpG-binding domain protein 4 [K10801; EC 3.2.2.-]
* hmgb1a (118800860): high mobility group protein B1a isoform X1 [K10802]
* hmgb1b (118804672): LOW QUALITY PROTEIN: high mobility group protein B1b [K10802]
* xrcc1 (118799009): LOW QUALITY PROTEIN: DNA repair protein XRCC1 [K10803]
* tdp1 (118824018): tyrosyl-DNA phosphodiesterase 1 [K10862; EC 3.1.4.-]
* aptx (118804207): aprataxin isoform X1 [K10863; EC 3.6.1.70, 3.6.1.71, 3.6.1.72]
* adprs (118823301): poly(ADP-ribose) glycohydrolase ARH3 [K11687; EC 3.2.1.143]
* tdg.1 (118806738): thymine DNA glycosylase, tandem duplicate 1 isoform X1 [K20813; EC 3.2.2.29]
* tdg.2 (118806740): G/T mismatch-specific thymine DNA glycosylase isoform X1 [K20813; EC 3.2.2.29]
* parp1 (118815724): poly [ADP-ribose] polymerase 1 [K24070; EC 2.4.2.30]

This pathway is Base excision repair - Colossoma macropomum (tambaqui).
KEGG pathway cmao03410
Class: Genetic Information Processing > Replication and repair

Base excision repair (BER) is the predominant DNA damage repair pathway for the processing of small base lesions, derived from oxidation and alkylation damages. BER is normally defined as DNA repair initiated by lesion-specific DNA glycosylases and completed by either of the two sub-pathways: short-patch BER where only one nucleotide is replaced and long-patch BER where 2-13 nucleotides are replaced. Each sub-pathway of BER relies on the formation of protein complexes that assemble at the site of the DNA lesion and facilitate repair in a coordinated fashion. This process of complex formation appears to provide an increase in specificity and efficiency to the BER pathway, thereby facilitating the maintenance of genome integrity by preventing the accumulation of highly toxic repair intermediates.
